L-tryptophan biosynthesis in Williamsia limnetica

Class: Amino-acid biosynthesis. Proteins placed by automatic annotation (unreviewed entries).

Sub-pathway: L-tryptophan from chorismate
Step 1 of 5: anthranilate synthase (EC 4.1.3.27). Genes: trpE (DFR67_10995, A0A318RMV5)
  chorismate + L-glutamine = anthranilate + pyruvate + L-glutamate + H(+) [RHEA:21732]
Step 2 of 5: anthranilate phosphoribosyltransferase (EC 2.4.2.18). Genes: trpD (DFR67_11018, A0A318RF32)
  N-(5-phospho-beta-D-ribosyl)anthranilate + diphosphate = 5-phospho-alpha-D-ribose 1-diphosphate + anthranilate [RHEA:11768]
Step 4 of 5: indole-3-glycerol-phosphate synthase (EC 4.1.1.48). Genes: trpC (DFR67_10997, A0A318RKK6)
  1-(2-carboxyphenylamino)-1-deoxy-D-ribulose 5-phosphate + H(+) = (1S,2R)-1-C-(indol-3-yl)glycerol 3-phosphate + CO2 + H2O [RHEA:23476]
Step 5 of 5: tryptophan synthase (EC 4.2.1.20). Genes: trpA (DFR67_10999, A0A318RG86), trpB (DFR67_10998, A0A318RIB4)
  (1S,2R)-1-C-(indol-3-yl)glycerol 3-phosphate + L-serine = D-glyceraldehyde 3-phosphate + L-tryptophan + H2O [RHEA:10532]
